Organism: Methylophilus rhizosphaerae. Proteins placed by automatic annotation (unreviewed entries).

Member: anhydro-N-acetylmuramic acid kinase (EC 2.7.1.170). Genes: anmK (SAMN05192566_1434, A0A1G9CGA1)
  1,6-anhydro-N-acetyl-beta-muramate + ATP + H2O = N-acetyl-D-muramate 6-phosphate + ADP + H(+) [RHEA:24952]
Member: UDP-N-acetylmuramate L-alanyl-gamma-D-glutamyl-meso-2,6-diaminoheptanedioate ligase (EC 6.3.2.45). Genes: mpl (SAMN05192566_2182, A0A1G9E5U3)
  UDP-N-acetyl-alpha-D-muramate + L-alanyl-gamma-D-glutamyl-meso-2,6-diaminopimelate + ATP = UDP-N-acetyl-alpha-D-muramoyl-L-alanyl-gamma-D-glutamyl-meso-2,6-diaminopimelate + ADP + phosphate + H(+) [RHEA:29563]
Other members. Genes: nagZ (SAMN05192566_0468, A0A1G8ZQY9)

Pathway: peptidoglycan recycling (cell wall biogenesis) in Methylophilus rhizosphaerae.
